Organism: Manihot esculenta
Source: CassavaCyc table of unknown date (computationally predicted pathway/genome database)

Reactions in order:
1. 2'-deoxyadenosine + ATP => H+ + dAMP + ADP (EC 2.7.1.74, 2.7.1.76, 2.7.1.145)
   enzyme: 2'-deoxyadenosine kinase, encoded by Manes.02G194600, Manes.18G103500
2. ATP + dAMP => ADP + dADP (EC 2.7.4.13, 2.7.4.11)
   enzyme: dAMP kinase, encoded by Manes.04G024900
3. ATP + dADP => ADP + dATP (EC 2.7.4.6)
   enzyme: nucleoside-diphosphate kinase, encoded by Manes.14G055000, Manes.14G034500, Manes.06G115500, Manes.04G147100, Manes.02G009500, Manes.01G273800, Manes.01G048900
   enzyme: dADP kinase, encoded by Manes.05G056000
4. 2'-deoxyguanosine + ATP => H+ + dGMP + ADP (EC 2.7.1.74, 2.7.1.113, 2.7.1.145)
   enzyme: 2'-deoxyguanosine kinase, encoded by Manes.02G194600, Manes.18G103500
5. ATP + dGMP <=> ADP + dGDP (EC 2.7.4.13, 2.7.4.12)
   no enzyme is linked to this step in the database
6. ATP + dGDP => ADP + dGTP (EC 2.7.4.6)
   enzyme: nucleoside-diphosphate kinase, encoded by Manes.14G055000, Manes.14G034500, Manes.06G115500, Manes.04G147100, Manes.02G009500, Manes.01G273800, Manes.01G048900
   enzyme: dGDP kinase, encoded by Manes.05G056000

Genes (11): Manes.02G194600, Manes.18G103500, Manes.04G024900, Manes.14G055000, Manes.14G034500, Manes.06G115500, Manes.05G056000, Manes.04G147100, Manes.02G009500, Manes.01G273800, Manes.01G048900

Pathway name: purine deoxyribonucleosides salvage

Identifier: PWY-7224
Pathway class: Metabolic Clusters; Purine Nucleotide Salvage
Evidence in the reference record: experimental

Summary (from the reference record of this pathway):
General Background Deoxyribonucleotides are synthesised de novo at the diphosphate level through reduction of the 2’-hydroxyl group of the corresponding ribonucleotides (see adenosine deoxyribonucleotides de novo biosynthesis II and guanosine deoxyribonucleotides de novo biosynthesis II). This reduction is mediated by the key enzyme ribonucleoside-diphosphate reductase. The de novo synthesis of ribonucleotides is very expensive, and organisms have adapted to salvage potential precursors from their environment. Since nucleotides can not be imported into the cell due to the negative charge of the phosphate groups, salvage is limited to free bases and nucleosides. Salvage is very important for many types of organisms and cells. It has been shown that in quiescent or terminally differentiated mammalian cells, resting in the G0 phase, ribonucleotide reductase is not produced due to a block during transcription and the cells rely on salvage for deoxyribonucleotides for DNA repair [PMID 3044582, 1696835]. Similarly, the salvage pathway is the sole provider of deoxyribonucleotides to be used in DNA repair or mitochondrial DNA replication in G1 cells. The deoxyribonucleosides enter through the cell membrane by facilitated diffusion via a low affinity, high capacity, non-concentrative nucleoside carrier protein with a wide specificity, possessed by almost all animal cells [PMID 3048401]. The next step in the salvage pathway is the phosphorylation of the nucleosides to monophosphates. Once phosphorylation occurs, the nucleotides are trapped intracellularly due to their negative charge. About This Pathway The salvage of purine deoxynucleosides to deoxynucleotides is common, but not universal. For example, the yeast Saccharomyces cerevisiae does not have the enzymes that phosphorylate purine deoxynucleosides to deoxynucleoside monophopsphates, and thus is not able to utilize this salvage pathway. Mammalian cells contain four principal nucleoside kinase salvage enzymes, namely deoxycytidine kinase (DCK, EC 2.7.1.74), thymidine kinases 1 and 2 (TK1 and TK2, EC 2.7.1.21), and deoxyguanosine kinase (DGUOK, EC 2.7.1.113). In addition, adenosine kinase (ADK, EC 2.7.1.20) should also be considered a deoxyribonucleoside salvage enzyme, because it is can phosphorylate 2'-deoxyadenosine, although with much lower efficiency that the other enzymes [PMID 7494863]. The phosphorylation of purine deoxyribonucleosides in mammalian cells is mediated predominantly by two of these enzymes, the cytosolic deoxycytidine kinase (DCK) and the mitochondrial deoxyguanosine kinase (DGUOK). The mitochondrial deoxyguanosine kinase is responsible for phosphorylation of purine deoxyribonucleosides in the mitochondrial matrix. It phosphorylate 2'-deoxyguanosine and 2'-deoxyinosine with high affinity (Km < 25 μM) and 2'-deoxyadenosine with lower affinity (Km > 60 μM) [PMID 6295492]. Despite of its name, deoxycytidine kinase catalyzes the phosphorylation of not only 2'-deoxycytidine but also 2'-deoxyadenosine and 2'-deoxyguanosine [PMID 3030413, 7494863]. The enzyme can utilize either ATP or UTP as phosphoryl donors, and based on comparison of in vitro kinetic data of cytarabine phosphorylation by both compounds it has been suggested that UTP is the in vivo relevant donor [PMID 2021937, 1406603]. While there do not appear to exist dedicated enzymes that catalyze the phosphorylation of deoxyribonucleoside 5'-monophosphates to the diphosphate form, the enzymes that catalyze the phosphorylation of ribonucleoside monophosphates, namely adenylate kinase (EC 2.7.4.3) and guanylate kinase (EC 2.7.4.8), appear to also catalyze the reaction with the deoxynucleotides in all species studied so far [PMID 11008000]. Once the diphosphate forms are generated, they are phosphorylated to the triphosphate forms by the broad-substrate range nucleoside-diphosphate kinase (EC 2.7.4.6) [PMID 1659321, 12009894].
